AGORA2 Clostridium clariflavum DSM 19732: Glycine, serine, alanine, and threonine metabolism
Organism: Clostridium clariflavum DSM 19732
12 reactions and 18 genes.

1. aspartate kinase, irreversible
   L-aspartate + ATP → 4-Phospho-L-aspartate + ADP  (cytosol)
   Genes: 720554.3.2531.peg or 720554.3.3041.peg

2. aspartate-semialdehyde dehydrogenase, EC 1.2.1.11
   L-Aspartate 4-semialdehyde + NADP+ + phosphate ⇌ 4-Phospho-L-aspartate + H+ + NADPH  (cytosol)
   Genes: 720554.3.1490_2.peg

3. choline dehydrogenase, EC 1.1.1.-, 1.1.1.1
   Choline + NAD+ → betaine aldehyde + H+ + NADH  (cytosol)
   Genes: g.27460.CDS.512 or g.27460.CDS.3687 or g.27460.CDS.2019 or g.27460.CDS.4019 or g.27460.CDS.2595

4. glycine cleavage complex, EC 2.1.2.10
   S-Aminomethyldihydrolipoylprotein + 5,6,7,8-Tetrahydrofolate → Dihydrolipolprotein + 5,10-Methylenetetrahydrofolate + Ammonium  (cytosol)
   Genes: g.27460.CDS.3885

5. Glycine Hydroxymethyltransferase, Reversible, EC 2.1.2.1
   L-serine + 5,6,7,8-Tetrahydrofolate ⇌ Glycine + H2O + 5,10-Methylenetetrahydrofolate  (cytosol)
   Genes: 720554.3.1519.peg or 720554.3.3097.peg

6. homoserine dehydrogenase (NADH), EC 1.1.1.3
   L-homoserine + NAD+ ⇌ L-Aspartate 4-semialdehyde + H+ + NADH  (cytosol)
   Genes: 720554.3.3042.peg

7. homoserine dehydrogenase (NADPH), EC 1.1.1.3
   L-homoserine + NADP+ ⇌ L-Aspartate 4-semialdehyde + H+ + NADPH  (cytosol)
   Genes: 720554.3.3042.peg

8. homoserine kinase, EC 2.7.1.39
   ATP + L-homoserine → ADP + H+ + O-phosphonato-L-homoserine(2-)  (cytosol)
   Genes: 720554.3.2374_7.peg

9. Threonine Synthase, EC 4.2.3.1
   H2O + O-phosphonato-L-homoserine(2-) → phosphate + L-threonine  (cytosol)
   Genes: 720554.3.3049.peg

10. 3-Phospho-D-glycerateNAD+ 2-oxidoreductase, EC 1.1.1.95
   3-Phospho-D-glycerate + NAD+ ⇌ 3-phosphonatooxypyruvate(3-) + H+ + NADH  (cytosol)
   Genes: 720554.3.1126.peg or 720554.3.3491.peg

11. Phosphoserine Transaminase, EC 2.6.1.52
   3-phosphonatooxypyruvate(3-) + L-glutamate → 2-Oxoglutarate + O-Phospho-L-serine  (cytosol)
   Genes: 720554.3.3393_2.peg

12. sarcosine oxidase, EC 1.5.3.1
   H2O + O2 + Sarcosine → formaldehyde + Glycine + Hydrogen peroxide  (cytosol)
   Genes: unknown gene and g.27460.CDS.3437